Oxidative phosphorylation in Streptosporangium minutum

Class: Energy metabolism. Proteins placed by automatic annotation (unreviewed entries).

Member: cytochrome-c oxidase (EC 7.1.1.9). Genes: CA984_36655 (A0A243R5E0), CA984_11890 (A0A243RQR6)
  4 Fe(II)-[cytochrome c] + O2 + 8 H(+)(in) = 4 Fe(III)-[cytochrome c] + 2 H2O + 4 H(+)(out) [RHEA:11436]
